# Platinum drug resistance - Bubalus bubalis (water buffalo)
KEGG pathway bbub01524
Organism: Bubalus bubalis (water buffalo) (Eukaryotes > Animals > Mammals > Artiodactyla)
Derived from the reference map by orthology, which does not show that the pathway is active here.
Class: Human Diseases > Drug resistance: antineoplastic

Platinum-based drugs cisplatin, carboplatin and oxaliplatin are widely used in the therapy of solid malignancies, including testicular, ovarian, head and neck, colorectal, bladder and lung cancers. The mechanism of action of Platinum-based drugs involves covalent binding to purine DNA bases, which primarily leads to cellular apoptosis. Their clinical success is, however, limited due to severe side effects and intrinsic or acquired resistance to the treatment. Platinum resistance could arise from decreased drug influx, increased drug efflux, intracellular detoxification by glutathione, etc., decreased binding (e.g., due to high intracellular pH), increased DNA repair, decreased mismatch repair, defective apoptosis, and altered oncogene expression.

Interactions and regulation (reference wiring, genes placed by orthology)
- Key: -> activation, -| inhibition, => induced expression, =| repressed expression, --- binding, -+- dissociation, ..> indirect effect, -/- lost interaction, ... state change.
- 102406311 [CDKN2A] -| MDM2
- MDM2 -| TP53
- TP53 => FAS; BAX; BAK1; PMAIP1; BBC3 (missing interaction)
- FASLG -> FAS
- FAS -> FADD
- FADD -> CASP8
- CASP8 -> CASP3; BID
- CASP8 -> ATM; TP53 (phosphorylation)
- ATM -> TP53 (phosphorylation)
- ERBB2 -> PIK3CA group (PIK3CA, PIK3CB, PIK3CD, PIK3R2, PIK3R1, 102395384 [PIK3R1_2_3])
- ERBB2 -> MAPK1/MAPK3 (indirect effect)
- PIK3CA group -> PDPK1
- PDPK1 -> AKT3/AKT1/AKT2
- AKT3/AKT1/AKT2 -> CDKN1A (phosphorylation)
- AKT3/AKT1/AKT2 -| BAD; CASP9 (phosphorylation)
- AKT3/AKT1/AKT2 -> BIRC3 group (BIRC3, XIAP, BIRC5, 102394850 [BIRC2_3], 123334696 [BIRC5]) (indirect effect)
- BIRC3 group -| CASP3; CASP9
- CASP9 -> CASP3
- CDKN1A -| CASP3; MAP3K5
- BAD -| BCL2L1/102411013 [BCL2L1]; BCL2
- BCL2 -| BAX; BAK1
- BCL2L1/102411013 [BCL2L1] -| BAX; BAK1
- MAPK1/MAPK3 -| BAD (phosphorylation)
- 102391189 [CYC]/112581627 [CYC] --- APAF1
- the complex of APAF1 + 102391189 [CYC]/112581627 [CYC] -> CASP9
- PMAIP1 -| BCL2L1/102411013 [BCL2L1]; BCL2
- BBC3 -| BCL2L1/102411013 [BCL2L1]; BCL2

Genes
- MGST2 (102393812): microsomal glutathione S-transferase 2 isoform X1 [K00799; EC 2.5.1.18]
- GSTM3 (102395774): glutathione S-transferase Mu 3 [K00799; EC 2.5.1.18]
- 102396303: glutathione S-transferase Mu 1 isoform X2 [K00799; EC 2.5.1.18]
- 102397004: glutathione S-transferase Mu 1 isoform X3 [K00799; EC 2.5.1.18]
- 102397766: glutathione S-transferase Mu 1-like isoform X2 [K00799; EC 2.5.1.18]
- 102398085: glutathione S-transferase Mu 1 isoform X3 [K00799; EC 2.5.1.18]
- 102399010: glutathione S-transferase A2 isoform X2 [K00799; EC 2.5.1.18]
- 102399334: glutathione S-transferase A4 [K00799; EC 2.5.1.18]
- 102399664: glutathione S-transferase A1 isoform X1 [K00799; EC 2.5.1.18]
- 102399985: glutathione S-transferase A4 isoform X1 [K00799; EC 2.5.1.18]
- MGST1 (102400334): microsomal glutathione S-transferase 1 [K00799; EC 2.5.1.18]
- MGST3 (102402147): microsomal glutathione S-transferase 3 [K00799; EC 2.5.1.18]
- 102402218: glutathione S-transferase theta-3 isoform X1 [K00799; EC 2.5.1.18]
- 102402536: glutathione S-transferase theta-1 isoform X2 [K00799; EC 2.5.1.18]
- 102403194: glutathione S-transferase theta-4 isoform X3 [K00799; EC 2.5.1.18]
- 102412117: glutathione S-transferase omega-1 isoform X1 [K00799; EC 2.5.1.18]
- 102412874: glutathione S-transferase omega-1 isoform X1 [K00799; EC 2.5.1.18]
- GSTO2 (102413434): glutathione S-transferase omega-2 [K00799; EC 2.5.1.18]
- 102413809: glutathione S-transferase A1 isoform X1 [K00799; EC 2.5.1.18]
- 123464952: glutathione S-transferase A1 isoform X1 [K00799; EC 2.5.1.18]
- PIK3CA (102400519): phosphatidylinositol 4,5-bisphosphate 3-kinase catalytic subunit alpha isoform [K00922; EC 2.7.1.153]
- PIK3CB (102404165): phosphatidylinositol 4,5-bisphosphate 3-kinase catalytic subunit beta isoform isoform X1 [K00922; EC 2.7.1.153]
- PIK3CD (102404610): phosphatidylinositol 4,5-bisphosphate 3-kinase catalytic subunit delta isoform isoform X1 [K00922; EC 2.7.1.153]
- APAF1 (102396152): apoptotic protease-activating factor 1 isoform X3 [K02084]
- BAD (102414298): bcl2-associated agonist of cell death [K02158]
- BAX (102400076): apoptosis regulator BAX isoform X1 [K02159]
- BCL2 (102402077): apoptosis regulator Bcl-2 isoform X3 [K02161]
- CASP3 (102415768): caspase-3 [K02187; EC 3.4.22.56]
- REV3L (102414179): DNA polymerase zeta [K02350; EC 2.7.7.7]
- FADD (102397985): FAS-associated death domain protein [K02373]
- 102395384: phosphoinositide-3-kinase regulatory subunit alpha/beta/delta [K02649]
- PIK3R2 (102404517): phosphatidylinositol 3-kinase regulatory subunit beta isoform X1 [K02649]
- PIK3R1 (102415109): phosphatidylinositol 3-kinase regulatory subunit alpha isoform X1 [K02649]
- TOP2B (102396928): DNA topoisomerase 2-beta isoform X2 [K03164; EC 5.6.2.2]
- TOP2A (102414732): DNA topoisomerase 2-alpha isoform X1 [K03164; EC 5.6.2.2]
- POLH (102411323): DNA polymerase eta [K03509; EC 2.7.7.7]
- MAPK1 (102396206): mitogen-activated protein kinase 1 isoform X1 [K04371; EC 2.7.11.24]
- MAPK3 (102403296): mitogen-activated protein kinase 3 [K04371; EC 2.7.11.24]
- FASLG (102404535): tumor necrosis factor ligand superfamily member 6 isoform X1 [K04389]
- FAS (102408756): tumor necrosis factor receptor superfamily member 6 [K04390]
- CASP8 (102412929): caspase-8 [K04398; EC 3.4.22.61]
- CASP9 (102412012): caspase-9 [K04399; EC 3.4.22.62]
- MAP3K5 (102408502): mitogen-activated protein kinase kinase kinase 5 isoform X2 [K04426; EC 2.7.11.25]
- TP53 (102402069): cellular tumor antigen p53 isoform X1 [K04451]
- AKT3 (102391021): RAC-gamma serine/threonine-protein kinase isoform X4 [K04456; EC 2.7.11.1]
- AKT1 (102397969): RAC-alpha serine/threonine-protein kinase isoform X1 [K04456; EC 2.7.11.1]
- AKT2 (102398761): RAC-beta serine/threonine-protein kinase [K04456; EC 2.7.11.1]
- 102411013: bcl-2-like protein 1 [K04570]
- BCL2L1 (102416581): bcl-2-like protein 1 [K04570]
- XIAP (102404023): E3 ubiquitin-protein ligase XIAP [K04725; EC 2.3.2.27]
- BID (102399521): BH3-interacting domain death agonist isoform X1 [K04726]
- ATM (102399207): serine-protein kinase ATM isoform X2 [K04728; EC 2.7.11.1]
- ERBB2 (102398312): receptor tyrosine-protein kinase ErbB-2 [K05083; EC 2.7.10.1]
- ABCC2 (102397456): ATP-binding cassette sub-family C member 2 isoform X1 [K05666]
- PDPK1 (102410169): 3-phosphoinositide-dependent protein kinase 1 isoform X1 [K06276; EC 2.7.11.1]
- 102406311: cyclin-dependent kinase inhibitor 2A [K06621]
- CDKN1A (102403077): cyclin-dependent kinase inhibitor 1 [K06625]
- MDM2 (102401535): E3 ubiquitin-protein ligase Mdm2 isoform X2 [K06643; EC 2.3.2.27]
- BIRC5 (102396201): baculoviral IAP repeat-containing protein 5 [K08731]
- 123334696: baculoviral IAP repeat-containing protein 5-like [K08731]
- MLH1 (102404411): DNA mismatch repair protein MLH1 [K08734]
- MSH2 (102409227): DNA mismatch repair protein MSH2 [K08735]
- MSH3 (102415934): DNA mismatch repair protein MSH3 [K08736]
- MSH6 (102409894): DNA mismatch repair protein MSH6 [K08737]
- 102391189: cytochrome c [K08738]
- 112581627: cytochrome c [K08738]
- PMAIP1 (102396135): phorbol-12-myristate-13-acetate-induced protein 1 [K10131]
- BBC3 (102415717): bcl-2-binding component 3 [K10132]
- BRCA1 (102399547): breast cancer type 1 susceptibility protein isoform X1 [K10605; EC 2.3.2.27]
- XPA (102406510): DNA-repair protein complementing XP-A cells [K10847]
- BAK1 (102403948): bcl-2 homologous antagonist/killer [K14021]
- SLC31A1 (102397857): high affinity copper uptake protein 1 [K14686]
- BIRC3 (102394110): baculoviral IAP repeat-containing protein 3 isoform X1 [K16060]
- 102394850: baculoviral IAP repeat-containing protein 2/3 [K16060]
- ATP7B (102391949): P-type Cu+ transporter [K17686; EC 7.2.2.8]
- ATP7A (102410797): P-type Cu+ transporter [K17686; EC 7.2.2.8]
- GSTP1 (102391835): glutathione S-transferase P isoform X2 [K23790; EC 2.5.1.18]
- 102395607: glutathione S-transferase P [K23790; EC 2.5.1.18]

Related pathways
- Nucleotide excision repair; Mismatch repair; ErbB signaling pathway; Cell cycle; p53 signaling pathway; Apoptosis
